A KEGG organism pathway
Organism: Pseudoxanthomonas spadix (Prokaryotes > Bacteria > other Gammaproteobacteria > Pseudoxanthomonas)
Projected from a reference pathway through KEGG orthologs, so not all of it need apply to this organism.

Interactions and regulation (reference wiring, genes placed by orthology)
Key: -> activation, -| inhibition, => induced expression, =| repressed expression, --- binding, -+- dissociation, ..> indirect effect, -/- lost interaction, ... state change.
DSC_05210 [ampC] -| beta-Lactam antibiotics
beta-Lactam antibiotics -| DSC_04960 [mrcA]; DSC_03320 [mrdA]; DSC_02855 [ftsI]; the complex of DSC_08420 [acrB] + DSC_08425 [acrA]/DSC_04325 [acrA] + DSC_13745 [tolC]/DSC_08335 [oprM]
beta-Lactam antibiotics -> DSC_00035 [ampG] (indirect effect)
DSC_00035 [ampG] -> DSC_11530 [nagZ] (indirect effect)

Genes
DSC_00035: MFS transporter permease [K08218]
DSC_11530: beta-hexosaminidase [K01207; EC 3.2.1.52]
DSC_05210: beta-lactamase [K01467; EC 3.5.2.6]
DSC_08425: putative RND family acriflavine resistance protein A [K03585]
DSC_04325: efflux transporter, RND family, MFP subunit [K03585]
DSC_08420: hydrophobe/amphiphile efflux-1 (HAE1) family transporter [K18138]
DSC_08335: RND efflux system, outer membrane lipoprotein, NodT family [K18139]
DSC_13745: outer membrane protein RaxC [K12340]
DSC_04960: penicillin-binding protein 1A [K05366; EC 2.4.99.28, 3.4.16.4]
DSC_03320: penicillin-binding protein 2 [K05515; EC 3.4.16.4]
DSC_02855: cell division protein ftsi [K03587; EC 3.4.16.4]

The pathway described above: beta-Lactam resistance - Pseudoxanthomonas spadix
KEGG pathway psd01501
Class: Human Diseases > Drug resistance: antimicrobial
